MapMan bin: Cellular respiration > oxidative phosphorylation > NADH dehydrogenase complex > non-core modules > beta subcomplex > component NDUFB2
Species: Medicago truncatula
Database: MapMan bin assignment (PLAZA 5.0)
Identifier: 2.4.1.4.2.2
Parent bin: Cellular respiration > oxidative phosphorylation > NADH dehydrogenase complex > non-core modules > beta subcomplex

Genes assigned to this bin (1):
- Medtr4g075160
